# Protein modification > phosphorylation > protein serine/threonine phosphatase superfamily > PPP Fe-Zn-dependent phosphatase families > PP5-class phosphatase

Organism: Tarenaya hassleriana
Source: MapMan bin assignment (PLAZA 5.0)

Genes assigned to this bin (1):
- THA.LOC104803104

Identifier: 18.4.25.1.4
Parent bin: Protein modification > phosphorylation > protein serine/threonine phosphatase superfamily > PPP Fe-Zn-dependent phosphatase families
